Pathway: Two-component system - Blastococcus brunescens
KEGG pathway bbrg02020
Organism: Blastococcus brunescens (Prokaryotes > Bacteria > Actinomycetota > Blastococcus)
The steps and any description are KEGG's general ones. This genome's genes are matched to them by orthology.
Class: Environmental Information Processing > Signal transduction

[Interactions and regulation (reference wiring, genes placed by orthology)]
- U6N30_25930 [regX3] induces expression of pstS/U6N30_25470 [pstS].
- U6N30_08240 [desK]/U6N30_14455 [desK] activates U6N30_14465 [desR] by phosphorylation.
- CO is linked to U6N30_27095 [devS] (relation type not given).
- U6N30_27095 [devS] activates U6N30_27100 [devR] by phosphorylation.
- Nitric oxide is linked to U6N30_27095 [devS] (relation type not given).
- mtrA induces expression of dnaA.
- U6N30_21605 [glnD] activates U6N30_21615 [glnB].
- The complex of U6N30_10095 [mcp] group (U6N30_10095 [mcp], U6N30_11030 [mcp], U6N30_29305 [mcp], U6N30_29325 [mcp], U6N30_29330 [mcp], U6N30_30655 [mcp], U6N30_31075 [mcp], U6N30_31880 [mcp]) + U6N30_29285 [cheW] activates U6N30_05570 [cheY]/U6N30_29250 [cheY] and U6N30_29270 [cheB] by phosphorylation.
- U6N30_29270 [cheB] inhibits U6N30_10095 [mcp] group by demethylation.
- U6N30_29265 [cheR] activates U6N30_10095 [mcp] group by methylation.

[Genes]
- U6N30_25930: response regulator transcription factor [K07776]
- U6N30_25470: phosphate ABC transporter substrate-binding protein PstS [K02040]
- pstS (U6N30_26180): phosphate ABC transporter substrate-binding protein PstS [K02040]
- U6N30_04335: trypsin-like peptidase domain-containing protein [K04771; EC 3.4.21.107]
- U6N30_03320: flagellin [K02406]
- U6N30_03325: sigma-70 family RNA polymerase sigma factor [K02405]
- U6N30_03190: flagellar motor protein [K02556]
- U6N30_15790: tripartite tricarboxylate transporter permease [K07793]
- U6N30_18710: tripartite tricarboxylate transporter permease [K07793]
- U6N30_32385: tripartite tricarboxylate transporter permease [K07793]
- U6N30_07140: tripartite tricarboxylate transporter TctB family protein [K07794]
- U6N30_15785: tripartite tricarboxylate transporter TctB family protein [K07794]
- U6N30_05255: hypothetical protein [K07795]
- U6N30_15780: tripartite tricarboxylate transporter substrate binding protein [K07795]
- U6N30_18730: tripartite tricarboxylate transporter substrate-binding protein [K07795]
- U6N30_17465: COX15/CtaA family protein [K02259; EC 1.17.99.9]
- U6N30_01785: trypsin-like peptidase domain-containing protein [K08372; EC 3.4.21.-]
- mtrA (U6N30_23845): MtrAB system response regulator MtrA [K07670]
- dnaA (U6N30_29950): chromosomal replication initiator protein DnaA [K02313]
- U6N30_04415: CoA ester lyase [K01644; EC 4.1.3.34]
- U6N30_22900: malic enzyme-like NAD(P)-binding protein [K00027; EC 1.1.1.38]
- csrA (U6N30_03360): carbon storage regulator CsrA [K03563]
- U6N30_08240: sensor histidine kinase [K07778; EC 2.7.13.3]
- U6N30_14455: histidine kinase [K07778; EC 2.7.13.3]
- U6N30_14465: response regulator transcription factor [K07693]
- U6N30_27095: GAF domain-containing protein [K07682; EC 2.7.13.3]
- U6N30_27100: response regulator transcription factor [K07695]
- U6N30_04660: hypothetical protein [K02651]
- U6N30_09845: Flp family type IVb pilin [K02651]
- U6N30_09865: RcpC/CpaB family pilus assembly protein [K02279]
- U6N30_09870: AAA family ATPase [K02282]
- U6N30_01375: ATPase, T2SS/T4P/T4SS family [K02283; EC 7.4.2.8]
- U6N30_08580: hypothetical protein [K02283; EC 7.4.2.8]
- U6N30_09880: ATPase, T2SS/T4P/T4SS family [K02283; EC 7.4.2.8]
- U6N30_01380: pilus assembly protein TadB [K12510]
- U6N30_04645: type II secretion system F family protein [K12510]
- U6N30_08595: type II secretion system F family protein [K12510]
- U6N30_09890: hypothetical protein [K12511]
- U6N30_21605: [protein-PII] uridylyltransferase [K00990; EC 2.7.7.59]
- U6N30_21615: P-II family nitrogen regulator [K04751]
- glnA (U6N30_10535): type I glutamate--ammonia ligase [K01915; EC 6.3.1.2]
- U6N30_14840: glutamine synthetase family protein [K01915; EC 6.3.1.2]
- U6N30_19570: hypothetical protein [K01915; EC 6.3.1.2]
- U6N30_19575: hypothetical protein [K01915; EC 6.3.1.2]
- U6N30_02915: acetyl-CoA C-acetyltransferase [K00626; EC 2.3.1.9]
- U6N30_06270: acetyl-CoA C-acetyltransferase [K00626; EC 2.3.1.9]
- U6N30_06315: NAD(P)-binding protein [K00626; EC 2.3.1.9]
- U6N30_07390: thiolase family protein [K00626; EC 2.3.1.9]
- U6N30_20130: acetyl-CoA C-acyltransferase [K00626; EC 2.3.1.9]
- U6N30_22470: beta-ketoacyl synthase N-terminal-like domain-containing protein [K00626; EC 2.3.1.9]
- U6N30_32040: acetyl-CoA C-acetyltransferase [K00626; EC 2.3.1.9]
- U6N30_29265: CheR family methyltransferase [K00575; EC 2.1.1.80]
- U6N30_10095: GAF domain-containing protein [K03406]
- U6N30_11030: methyl-accepting chemotaxis protein [K03406]
- U6N30_29305: methyl-accepting chemotaxis protein [K03406]
- U6N30_29325: methyl-accepting chemotaxis protein [K03406]
- U6N30_29330: methyl-accepting chemotaxis protein [K03406]
- U6N30_30655: methyl-accepting chemotaxis protein [K03406]
- U6N30_31075: Cache 3/Cache 2 fusion domain-containing protein [K03406]
- U6N30_31880: methyl-accepting chemotaxis protein [K03406]
- U6N30_29285: chemotaxis protein CheW [K03408]
- U6N30_05570: response regulator [K03413]
- U6N30_29250: response regulator [K03413]
- U6N30_29270: response regulator [K03412; EC 3.1.1.61, 3.5.1.44]
- U6N30_19100: SpoIIE family protein phosphatase [K11354; EC 2.7.13.3]
- dctP (U6N30_07220): TRAP transporter substrate-binding protein DctP [K11688]
- U6N30_18655: DctP family TRAP transporter solute-binding subunit [K11688]
- U6N30_07225: TRAP transporter small permease [K11689]
- U6N30_18680: TRAP transporter small permease subunit [K11689]
- U6N30_01075: Crp/Fnr family transcriptional regulator [K10914]
- U6N30_07330: Crp/Fnr family transcriptional regulator [K10914]
- U6N30_18585: cytochrome ubiquinol oxidase subunit I [K00425; EC 7.1.1.7]
- cydB (U6N30_18595): cytochrome d ubiquinol oxidase subunit II [K00426; EC 7.1.1.7]
- U6N30_00025: hypothetical protein [K25307; EC 3.1.3.48]
